# Protein biosynthesis > translation initiation > mRNA loading > eIF4F mRNA unwinding complex

Organism: Arabidopsis thaliana
Source: MapMan bin assignment (PLAZA 5.0)

Protein biosynthesis > translation initiation > mRNA loading > eIF4F mRNA unwinding complex > component eIF4E (3):
AT1G29550 EIF4E eIF4E3

Protein biosynthesis > translation initiation > mRNA loading > eIF4F mRNA unwinding complex > component eIF4G (1):
- EIF4G (eukaryotic translation initiation factor 4G)

Identifier: 17.4.2.3
Parent bin: Protein biosynthesis > translation initiation > mRNA loading
Child terms with annotated genes: Protein biosynthesis > translation initiation > mRNA loading > eIF4F mRNA unwinding complex > component eIF4E (3); Protein biosynthesis > translation initiation > mRNA loading > eIF4F mRNA unwinding complex > component eIF4G (1)
